MapMan bin: Multi-process regulation > SnRK1-kinase regulatory system > regulatory protein kinase (GRIK) of SnRK1 complex
Species: Beta vulgaris subsp. vulgaris
Database: MapMan bin assignment (MapMan store resource 534)
Identifier: 27.3.2
Parent bin: Multi-process regulation > SnRK1-kinase regulatory system

Genes assigned to this bin (1):
- bv7_170080_nuon
